Transport and metabolism of PAPS

Organism: Canis familiaris
Source: Reactome R-CFA-174362; GO: 3'-phosphoadenosine 5'-phosphosulfate metabolic process (GO:0050427)

Inferred computationally, by protein orthology, from the curated human pathway; names of forms and residue numbers follow that pathway's proteins.

Part of: Glycosaminoglycan metabolism

Evidence (PubMed): 9668121, 9771708, 9576487, 13575436

Steps in order:

1. SLC26A11 imports SO4(2-) and H+ into cytosol
Inputs: SO4(2-) [extracellular region] + H+ [extracellular region]
Outputs: H+ [cytosol] + SO4(2-) [cytosol]
Catalysed by: SLC26A11 [plasma membrane], sulfate transmembrane transporter activity
Where:
  SO4(2-) = sulfate
Evidence (PubMed): 12626430
Next: step 3

2. SLC26A1,2 cotransport SO4(2-), anion from extracellular region to cytosol
Inputs: SLC26A1,2 cargo [cytosol] + SO4(2-) [extracellular region]
Outputs: SLC26A1,2 cargo [extracellular region] + SO4(2-) [cytosol]
Catalysed by: SLC26A1,2 [plasma membrane], sulfate transmembrane transporter activity
Where:
  SLC26A1,2 cargo = any of Cl-, HCO3-, oxalate, thiosulfate
  HCO3- = hydrogencarbonate
  SLC26A1,2 = any of SLC26A1, SLC26A2
Evidence (PubMed): 12713736, 7923357, 11241838, 12759755, 23506885, 8300633
Follows, from another pathway: Na+-driven Cl-/HCO3- exchanger transport (in Bicarbonate transporters)
Next: step 3
Leads on, in another pathway, to: Na+-driven Cl-/HCO3- exchanger transport (in Bicarbonate transporters)

3. Activation of inorganic sulfate forms APS
Inputs: H+ + ATP + SO4(2-)
Outputs: PPi + APS
Location: cytosol
Catalysed by: PAPSS1,2, sulfate adenylyltransferase (ATP) activity (EC 2.7.7.4)
Where:
  APS = 5'-adenylyl sulfate(2-)
  PAPSS1,2 = any of PAPSS1, PAPSS2
Evidence (PubMed): 9668121, 9576487, 9771708
Next: step 4
Leads on, in another pathway, to: PPA1 hydrolyzes pyrophosphate to orthophosphate (in Cytosolic tRNA aminoacylation)

4. adenylyl sulfate (APS) + ATP => PAPS + ADP
Inputs: ATP + APS
Outputs: PAPS + H+ + ADP
Location: cytosol
Catalysed by: PAPSS1,2, adenylylsulfate kinase activity (EC 2.7.1.25)
Where:
  PAPS = 3'-phosphonato-5'-adenylyl sulfate(4-)
Evidence (PubMed): 9668121, 9771708, 9576487
Next: step 5
Leads on, in another pathway, to: SULTs transfer (SO4)2- group to 27HCHOL (in Cytosolic sulfonation of small molecules); SULTs transfer (SO4)2- group to PREG (in Cytosolic sulfonation of small molecules); N-hydroxy-2-acetylaminofluorene + PAPS => 2-acetylaminofluorene-N-sulfate + PAP (in Cytosolic sulfonation of small molecules); 3,5,3'-triiodothyronine + PAPS => 3,5,3'-triiodothyronine 4-sulfate + PAP (in Cytosolic sulfonation of small molecules); estrone + PAPS => estrone 3-sulfate + PAP (in Cytosolic sulfonation of small molecules); SULT1A1 dimer sulfonates NHABP (in Cytosolic sulfonation of small molecules); dehydroepiandrosterone (DHEA) + PAPS => DHEA sulfate + PAP (in Cytosolic sulfonation of small molecules); SULT1A3,4 dimers sulfate DA to DAOS (in Cytosolic sulfonation of small molecules); beta-estradiol + PAPS => beta-estradiol 3-sulfate + PAP (in Cytosolic sulfonation of small molecules); p-nitrophenol + PAPS => p-nitrophenol sulfate + PAP (in Cytosolic sulfonation of small molecules); SULT1A1 dimer sulfonates PARA to PARA-SO4 (in Cytosolic sulfonation of small molecules); 3,3'-diiodothyronine + PAPS => 3,3'-diiodothyronine 4-sulfate + PAP (in Cytosolic sulfonation of small molecules); Phenol can form a sulfate conjugate (in Cytosolic sulfonation of small molecules); cholesterol + PAPS => cholesterol sulfate + PAP (in Cytosolic sulfonation of small molecules)

5. SLC35B2,3 exchange cytosolic PAPS with Golgi PAP
Inputs: PAPS [cytosol] + PAP [Golgi lumen]
Outputs: PAPS [Golgi lumen] + PAP [cytosol]
Catalysed by: PAPST1,2 [Golgi membrane], 3'-phosphoadenosine 5'-phosphosulfate transmembrane transporter activity
Where:
  PAP = adenosine 3',5'-bismonophosphate(4-)
  PAPST1,2 = any of SLC35B2, SLC35B3
Evidence (PubMed): 35325049, 8619989, 16492677, 12716889
Leads on, in another pathway, to: HS3ST1 sulfates GlcN at C3 in heparan sulfate (in HS-GAG biosynthesis); CHST10 sulfates matriglycan chain (in Matriglycan biosynthesis on DAG1); CHST1 transfers sulfate to Gal on keratan chain (in Keratan sulfate biosynthesis); Dermatan sulfate can be further sulfated on position 2 of iduronate (in DS-GAG biosynthesis); Sulfation of GlcNAc residues on Keratan-PG forms KSPG (in Keratan sulfate biosynthesis); HS3ST2-6 sulfate GlcN at C3 in heparan sulfate (in HS-GAG biosynthesis); NDST1-4 can sulfate a glucosamine residue in heparan to form heparan sulfate (HS) (in HS-GAG biosynthesis); CHST11,12,13,9 transfer sulfate to (4-)GalNAc (in CS-GAG biosynthesis); TPST1,2 transfer SO4(2-) from PAPS to PODXL2 (in Cytosolic sulfonation of small molecules); CHST4 transfers SO4(2-) from PAPS to Core 2 mucins (in O-linked glycosylation of mucins); HS2ST1 trimer sulfates IdoA at C2 in heparan sulfate (in HS-GAG biosynthesis); Chondroitin can be sulfated on position 6 of GalNAc by CHST3,7 (in CS-GAG biosynthesis); HS6STs sulfate GlcN at C6 in heparan sulfate/heparin (in HS-GAG biosynthesis)

Members (7): PAPSS1, PAPSS2, SLC26A1, SLC26A11, SLC26A2, SLC35B2, SLC35B3